Organism: Desulfobacula phenolica. Proteins placed by automatic annotation (unreviewed entries).

Other members. Genes: SAMN04487931_103331 (A0A1H2EST7), SAMN04487931_10796 (A0A1H2HWY8)

Pathway: methylamine degradation (one-carbon metabolism) in Desulfobacula phenolica.
